CTP biosynthesis via de novo pathway in Flavobacterium sinopsychrotolerans

Class: Pyrimidine metabolism. Proteins placed by automatic annotation (unreviewed entries).

Sub-pathway: UDP from UMP (UMPK route)
Step 1 of 1: UMP kinase (EC 2.7.4.22). Genes: pyrH (SAMN04487942_0812, A0A1H8J256)
  UMP + ATP = UDP + ADP [RHEA:24400]

Sub-pathway: CTP from UDP
Step 2 of 2: CTP synthase (glutamine hydrolyzing) (EC 6.3.4.2). Genes: pyrG (SAMN04487942_2554, A0A1H8P5V1)
  UTP + L-glutamine + ATP + H2O = CTP + L-glutamate + ADP + phosphate + 2 H(+) [RHEA:26426]
  L-glutamine + H2O = L-glutamate + NH4(+) [RHEA:15889]
  UTP + NH4(+) + ATP = CTP + ADP + phosphate + 2 H(+) [RHEA:16597]
